# Fluorobenzoate degradation - Qipengyuania citrea
KEGG pathway qci00364
Organism: Qipengyuania citrea (Prokaryotes > Bacteria > Alphaproteobacteria > Qipengyuania)
Projected from a reference pathway through KEGG orthologs, so not all of it need apply to this organism.
Class: Metabolism > Xenobiotics biodegradation and metabolism

Reactions
  5-Fluoromuconolactone => 2-Maleylacetate. 5-Fluoromuconolactone + H2O <=> 2-Maleylacetate + Hydrofluoric acid (R08120, EC 3.1.1.45). Catalysed by carboxymethylenebutenolidase: NCF85_12425, NCF85_14725.
  4-Fluoromuconolactone => 2-Maleylacetate. 4-Fluoromuconolactone + H2O <=> 2-Maleylacetate + Hydrofluoric acid (R08121, EC 3.1.1.45). Catalysed by carboxymethylenebutenolidase: NCF85_12425, NCF85_14725.
